Tricarboxylic acid cycle in Rhizobium azibense

Class: Carbohydrate metabolism. Proteins placed by automatic annotation (unreviewed entries).

Sub-pathway: isocitrate from oxaloacetate
Step 1 of 2: citrate synthase (unknown stereospecificity) (EC 2.3.3.16); citrate (Si)-synthase (EC 2.3.3.1). Genes: EV130_11733 (A0A4R3RGQ6), EV130_112102 (A0A4V2VE32)
  oxaloacetate + acetyl-CoA + H2O = citrate + CoA + H(+) [RHEA:16845]
Step 2 of 2: aconitate hydratase (EC 4.2.1.3); 2-methylisocitrate dehydratase (EC 4.2.1.99). Genes: EV130_107279 (A0A4R3QP28)
  citrate = D-threo-isocitrate [RHEA:10336]
  (2S,3R)-3-hydroxybutane-1,2,3-tricarboxylate = 2-methyl-cis-aconitate + H2O [RHEA:17941]

Sub-pathway: succinate from succinyl-CoA (ligase route)
Step 1 of 1: succinate--CoA ligase (ADP-forming) (EC 6.2.1.5); succinate--CoA ligase (GDP-forming) (EC 6.2.1.4). Genes: sucD (EV130_107328, A0A4R3QPA4)
  succinate + ATP + CoA = succinyl-CoA + ADP + phosphate [RHEA:17661]
  GTP + succinate + CoA = succinyl-CoA + GDP + phosphate [RHEA:22120]
Step 1 of 1: succinate--CoA ligase (ADP-forming) (EC 6.2.1.5); succinate--CoA ligase (GDP-forming) (EC 6.2.1.4); malate--CoA ligase (EC 6.2.1.9). Genes: sucC (EV130_107327, A0A4V6P1D6)
  succinate + ATP + CoA = succinyl-CoA + ADP + phosphate [RHEA:17661]
  GTP + succinate + CoA = succinyl-CoA + GDP + phosphate [RHEA:22120]
  (S)-malate + ATP + CoA = (S)-malyl-CoA + ADP + phosphate [RHEA:26193]

Sub-pathway: fumarate from succinate (eukaryal route)
Step 1 of 1: succinate dehydrogenase (EC 1.3.5.1). Genes: EV130_107322 (A0A4R3QUI8), EV130_107323 (A0A4R3RLT9)
  a quinone + succinate = fumarate + a quinol [RHEA:40523]

Sub-pathway: (S)-malate from fumarate
Step 1 of 1: fumarate hydratase (EC 4.2.1.2). Genes: fumC (EV130_105471, A0A4R3RW92)
  (S)-malate = fumarate + H2O [RHEA:12460]

Not placed at a step:
Other members. Genes: EV130_11732 (A0A4R3Q7I2), EV130_107321 (A0A4R3RNM5)
